Organism: Nocardiopsis metallicus. Proteins placed by automatic annotation (unreviewed entries).

Sub-pathway: sulfite from sulfate
Step 2 of 3: adenylyl-sulfate kinase (EC 2.7.1.25). Genes: cysC (HNR07_006279, A0A840WFX7)
  adenosine 5'-phosphosulfate + ATP = 3'-phosphoadenylyl sulfate + ADP + H(+) [RHEA:24152]

Pathway: hydrogen sulfide biosynthesis (sulfur metabolism) in Nocardiopsis metallicus.
